DTMP biosynthesis via salvage pathway in Plantimonas leprariae

Class: Pyrimidine metabolism. Proteins placed by automatic annotation (unreviewed entries).

Sub-pathway: dTMP from thymine
Step 1 of 2: thymidine phosphorylase (EC 2.4.2.4); pyrimidine-nucleoside phosphorylase (EC 2.4.2.2). Genes: deoA (F6X38_01090, A0A7V7TYF5)
  thymidine + phosphate = 2-deoxy-alpha-D-ribose 1-phosphate + thymine [RHEA:16037]
